# Lipid metabolism > glycerolipid metabolism > glycerolipid degradation > phospholipase activities > phospholipase A1 activities > phospholipase A1 (PA-PLA1)

Organism: Marchantia polymorpha
Source: MapMan bin assignment (MapMan store resource 538)

Genes assigned to this bin (1):
- mapoly0151s0040

Identifier: 5.2.10.2.1.2
Parent bin: Lipid metabolism > glycerolipid metabolism > glycerolipid degradation > phospholipase activities > phospholipase A1 activities
